Pathway: Glyoxylate and dicarboxylate metabolism - Streptomyces thermocarboxydus K155
KEGG pathway sthc00630
Organism: Streptomyces thermocarboxydus K155
The steps and any description are KEGG's general ones. This genome's genes are matched to them by orthology.
Only part of this genome's gene assignments is listed here.
Class: Metabolism > Carbohydrate metabolism

Reactions
* Glycine => Ammonia. Glycine + Tetrahydrofolate + NAD+ <=> 5,10-Methylenetetrahydrofolate + Ammonia + CO2 + NADH + H+ (R01221, EC 1.4.1.27). Catalysed by dihydrolipoyl dehydrogenase: lpdA (AY578_08900); glycine cleavage system T protein (aminomethyltransferase): gcvT (AY578_23110).
* Formyl-CoA => Oxalyl-CoA + Formate. Formyl-CoA + Oxalate <=> Formate + Oxalyl-CoA (R07290, EC 2.8.3.16). Catalysed by formyl-CoA transferase: frc (AY578_27805).
* N-Formylderivatives => Formate. 10-Formyltetrahydrofolate + H2O <=> Formate + Tetrahydrofolate (R00944, EC 3.5.1.10). Catalysed by formyltetrahydrofolate deformylase: purU (AY578_14015).
